Organism: Neobacillus bataviensis. Proteins placed by automatic annotation (unreviewed entries).

Member: tRNA (guanine(46)-N(7))-methyltransferase (EC 2.1.1.33). Genes: trmB (FB550_104257, A0A561DH52)
  guanosine(46) in tRNA + S-adenosyl-L-methionine = N(7)-methylguanosine(46) in tRNA + S-adenosyl-L-homocysteine [RHEA:42708]

Pathway: N(7)-methylguanine-tRNA biosynthesis (trna modification) in Neobacillus bataviensis.
